Organism: Heterocephalus glaber
Source: Rat Genome Database Pathway Ontology annotations
Evidence codes: ISO sequence orthology

Genes annotated directly (1):
- Map2k6 (mitogen-activated protein kinase kinase 6): ISO PMID:15722372

Pathway: cardiomyopathy pathway
Cardiomyopathy - a general diagnostic term designating primary noninflammatory disease of the heart muscle, often of obscure or unknown etiology and not the result of ischemic, hypertensive, congenital, valvular, or pericardial disease. It is usually subdivided into dilated, hypertrophic, and restrictive cardiomyopathy (1). Cardiomyopathy is the deterioration of the cardiac muscle of the heart wall.
Identifier: PW:0000022
Parent terms: is a cardiovascular system disease pathway
